Glycerophospholipid metabolism in Rubrobacter radiotolerans DSM 5868
Subsystem of AGORA2 Rubrobacter radiotolerans DSM 5868, a genome-scale metabolic model of Rubrobacter radiotolerans DSM 5868, version 2.01. It holds 116 reactions and 26 genes.

- 14-methyl-hexa-decanoyl-ACP + CoA <=> acyl carrier protein + fa12coa,Anteiso-C17:0 CoA Anteisoheptadecanoyl-CoA in the cytosol. 14-methyl-hexa-decanoyl-ACP[acyl-carrier-protein] transferase (EC 2.3.1.180), encoded by B9A07_RS15230 or B9A07_RS03275 or B9A07_RS03790 or B9A07_RS09025 or B9A07_RS05105.
- 2-methylbutanoyl-CoA(4-) + acyl carrier protein <=> 2-methylbutanoyl-ACP,2-methylbutyryl-ACP + CoA in the cytosol. 2-methylbutanoyl-CoA[acyl-carrier-protein] transferase (EC 2.3.1.180), encoded by B9A07_RS09025 or B9A07_RS03790 or B9A07_RS05105 or B9A07_RS03275 or B9A07_RS15230.
- 12-methyl-tetra-decanoyl-ACP + CoA <=> acyl carrier protein + fa4coa,Anteiso-C15:0 CoA Anteisopentadecanoyl-CoA in the cytosol. 12-methyl-tetra-decanoyl-ACP[acyl-carrier-protein] transferase (EC 2.3.1.180), encoded by B9A07_RS05105 or B9A07_RS03790 or B9A07_RS09025 or B9A07_RS15230 or B9A07_RS03275.
- acyl carrier protein + isobutyryl-CoA(4-) <=> 2-methylpropionyl-ACP,isobutyryl-ACP + CoA in the cytosol. 2-methylpropionyl-CoA[acyl-carrier-protein] transferase (EC 2.3.1.180), encoded by B9A07_RS15230 or B9A07_RS03275 or B9A07_RS05105 or B9A07_RS03790 or B9A07_RS09025.
- 14-methyl-pentadecanoyl-ACP + CoA <=> acyl carrier protein + fa6coa,Iso-C16:0 CoA Isohexadecanoyl-CoA in the cytosol. 14-methyl-pentadecanoyl-ACP[acyl-carrier-protein] transferase (EC 2.3.1.180), encoded by B9A07_RS05105 or B9A07_RS09025 or B9A07_RS03790 or B9A07_RS03275 or B9A07_RS15230.
- 15-methyl-hexa-decanoyl-ACP + CoA <=> acyl carrier protein + fa11coa, Iso-C17:0 CoA Isoheptadecanoyl-CoA in the cytosol. 15-methyl-hexa-decanoyl-ACP[acyl-carrier-protein] transferase (EC 2.3.1.180), encoded by B9A07_RS03790 or B9A07_RS09025 or B9A07_RS05105 or B9A07_RS15230 or B9A07_RS03275.
- 13-methyl-tetra-decanoyl-ACP + CoA <=> acyl carrier protein + fa3coa,Iso-C15:0 CoA Isopentadecanoyl-CoA in the cytosol. 13-methyl-tetra-decanoyl-ACP[acyl-carrier-protein] transferase (EC 2.3.1.180), encoded by B9A07_RS03275 or B9A07_RS15230 or B9A07_RS05105 or B9A07_RS09025 or B9A07_RS03790.
- 12-methyl-tridecanoyl-ACP + CoA <=> acyl carrier protein + fa1coa,Iso-C14:0 CoA Isotetradecanoyl-CoA in the cytosol. 12-methyl-tridecanoyl-ACP[acyl-carrier-protein] transferase (EC 2.3.1.180), encoded by B9A07_RS09025 or B9A07_RS03790 or B9A07_RS05105 or B9A07_RS03275 or B9A07_RS15230.
- acyl carrier protein + Isovaleryl-CoA <=> 3-methylbutanoyl-ACP,isovaleryl-ACP + CoA in the cytosol. 3-methylbutanoyl-CoA[acyl-carrier-protein] transferase (EC 2.3.1.180), encoded by B9A07_RS03275 or B9A07_RS15230 or B9A07_RS09025 or B9A07_RS03790 or B9A07_RS05105.
- CoA + Palmitoyl-ACP (n-C16:0ACP) <=> acyl carrier protein + Palmitoyl-CoA (n-C16:0CoA) in the cytosol. hexadecanoyl-ACP[acyl-carrier-protein] transferase (EC 2.3.1.180), encoded by B9A07_RS15230 or B9A07_RS03275 or B9A07_RS05105 or B9A07_RS03790 or B9A07_RS09025.
- CoA + Octadecanoyl-ACP (n-C18:0ACP) <=> acyl carrier protein + Stearoyl-CoA (n-C18:0CoA) in the cytosol. stearyl-ACP[acyl-carrier-protein] transferase (EC 2.3.1.180), encoded by B9A07_RS05105 or B9A07_RS09025 or B9A07_RS03790 or B9A07_RS03275 or B9A07_RS15230.
- CoA + Myristoyl-ACP (n-C14:0ACP) <=> acyl carrier protein + Tetradecanoyl-CoA (n-C14:0CoA) in the cytosol. tetradecanoyl-ACP[acyl-carrier-protein] transferase (EC 2.3.1.180), encoded by B9A07_RS05105 or B9A07_RS09025 or B9A07_RS03790 or B9A07_RS03275 or B9A07_RS15230.
- 1-tetradecanoyl-sn-glycerol 3-phosphate + Tetradecanoyl-CoA (n-C14:0CoA) => CoA + 1,2-ditetradecanoyl-sn-glycerol 3-phosphate in the cytosol. myristoyl-1-acylglycerol-3-phosphate O-acyltransferase (EC 2.3.1.51), encoded by B9A07_RS09325.
- CTP + H+ + 1,2-ditetradecanoyl-sn-glycerol 3-phosphate => CDP-1,2-ditetradecanoylglycerol + Diphosphate in the cytosol. CDP-diacylglycerol synthetase (n-C14:0) (EC 2.7.7.41), encoded by B9A07_RS09145.
- CDP-1,2-ditetradecanoylglycerol + Glycerol 3-phosphate => CMP + H+ + Phosphatidylglycerophosphate (ditetradecanoyl, n-C14:0) in the cytosol. Phosphatidylglycerol synthase (n-C14:0) (EC 2.7.8.5), encoded by B9A07_RS07980 or B9A07_RS03355.
- CDP-1,2-ditetradecanoylglycerol + L-serine => CMP + H+ + phosphatidylserine (ditetradecanoyl, n-C14:0) in the cytosol. Phosphatidylserine syntase (n-C14:0) (EC 2.7.8.8), encoded by B9A07_RS02840.
- 1-octadecanoyl-sn-glycerol 3-phosphate + Stearoyl-CoA (n-C18:0CoA) => CoA + 1,2-dioctadecanoyl-sn-glycerol 3-phosphate in the cytosol. stearoyl-1-acylglycerol-3-phosphate O-acyltransferase (EC 2.3.1.51), encoded by B9A07_RS09325.
- CTP + H+ + 1,2-dioctadecanoyl-sn-glycerol 3-phosphate => CDP-1,2-dioctadecanoylglycerol + Diphosphate in the cytosol. CDP-diacylglycerol synthetase (n-C18:0) (EC 2.7.7.41), encoded by B9A07_RS09145.
- CDP-1,2-dioctadecanoylglycerol + Glycerol 3-phosphate => CMP + H+ + Phosphatidylglycerophosphate (dioctadecanoyl, n-C18:0) in the cytosol. Phosphatidylglycerol synthase (n-C18:0) (EC 2.7.8.5), encoded by B9A07_RS03355 or B9A07_RS07980.
- H2O + Phosphatidylglycerophosphate (dioctadecanoyl, n-C18:0) => Phosphatidylglycerol (dioctadecanoyl, n-C18:0) + phosphate in the cytosol. phosphatidylglycerol phosphate phosphatase (n-C18:0) (EC 3.1.3.27), no gene assigned.
- 2 Phosphatidylglycerol (dioctadecanoyl, n-C18:0) <=> cardiolipin (tetraoctadecanoyl, n-C18:0) + Glycerol in the cytosol. stearoyl-cardiolipin synthase (EC 2.7.8.-), no gene assigned.
- 2 Phosphatidylglycerol (14-methyl-hexadecanoyl, anteiso-C17) <=> cardiolipin (14-methyl-hexadecanoyl, anteiso-C17) + Glycerol in the cytosol. anteisoheptadecanoyl-cardiolipin synthase (EC 2.7.8.-), no gene assigned.
- 2 Phosphatidylglycerol (15-methyl-hexadecanoyl, iso-C17) <=> cardiolipin (15-methyl-hexadecanoyl, iso-C17) + Glycerol in the cytosol. isoheptadecanoyl-cardiolipin synthase (EC 2.7.8.-), no gene assigned.
- Glycerol + NAD+ => glycerone + H+ + NADH in the cytosol. Glycerol dehydrogenase (EC 1.1.1.6), encoded by B9A07_RS10805.
- ATP + glycerone => ADP + Dihydroxyacetone phosphate + H+ in the cytosol. dihydroxyacetone kinase (EC 2.7.1.29), encoded by B9A07_RS00565.
- Dihydroxyacetone phosphate + H2O => glycerone + phosphate in the cytosol. Alkaline Phosphatase (EC 3.1.3.1), encoded by B9A07_RS15975 or B9A07_RS13035 or B9A07_RS04750 or B9A07_RS08370 or B9A07_RS03675.
- Glycerol 3-phosphate + NAD+ <=> Dihydroxyacetone phosphate + H+ + NADH in the cytosol. Glycerol-3-Phosphate Dehydrogenase (NAD) (EC 1.1.1.94), encoded by B9A07_RS00590.
- ATP + Glycerol => ADP + Glycerol 3-phosphate + H+ in the cytosol. Glycerol Kinase (EC 2.7.1.30), encoded by B9A07_RS07175 or B9A07_RS14865.
- Dodecanoyl-ACP (n-C12:0ACP) + Glycerol 3-phosphate => 1-acyl-sn-glycerol 3-phosphate(2-) + acyl carrier protein in the cytosol. glycerol-3-phosphate acyltransferase (C12:0) (EC 2.3.1.15), encoded by B9A07_RS09015 and B9A07_RS11640.
- 1-acyl-sn-glycerol 3-phosphate(2-) + Dodecanoyl-ACP (n-C12:0ACP) => acyl carrier protein + 1,2-didodecanoyl-sn-glycerol 3-phosphate in the cytosol. 1-tetradecanoyl-sn-glycerol 3-phosphate O-acyltransferase (n-C12:0) (EC 2.3.1.51), encoded by B9A07_RS09325.
- CTP + H+ + 1,2-didodecanoyl-sn-glycerol 3-phosphate => CDP-1,2-didodecanoylglycerol + Diphosphate in the cytosol. CDP-diacylglycerol synthetase (n-C12:0) (EC 2.7.7.41), encoded by B9A07_RS09145.
- CDP-1,2-didodecanoylglycerol + Glycerol 3-phosphate => CMP + H+ + Phosphatidylglycerophosphate (didodecanoyl, n-C12:0) in the cytosol. Phosphatidylglycerol synthase (n-C12:0) (EC 2.7.8.5), encoded by B9A07_RS07980 or B9A07_RS03355.
- CDP-1,2-didodecanoylglycerol + L-serine => CMP + H+ + phosphatidylserine (didodecanoyl, n-C12:0) in the cytosol. Phosphatidylserine syntase (n-C12:0) (EC 2.7.8.8), encoded by B9A07_RS02840.
- Glycerol 3-phosphate + Myristoyl-ACP (n-C14:0ACP) => 1-tetradecanoyl-sn-glycerol 3-phosphate + acyl carrier protein in the cytosol. glycerol-3-phosphate acyltransferase (C14:0) (EC 2.3.1.15), encoded by B9A07_RS11640 and B9A07_RS09015.
- 1-tetradecanoyl-sn-glycerol 3-phosphate + Myristoyl-ACP (n-C14:0ACP) => acyl carrier protein + 1,2-ditetradecanoyl-sn-glycerol 3-phosphate in the cytosol. 1-tetradecanoyl-sn-glycerol 3-phosphate O-acyltransferase (n-C14:0) (EC 2.3.1.51), encoded by B9A07_RS09325.
- Glycerol 3-phosphate + cis-tetradec-7-enoyl-[acyl-carrier protein] (n-C14:1) => 1-tetradec-7-enoyl-sn-glycerol 3-phosphate + acyl carrier protein in the cytosol. glycerol-3-phosphate acyltransferase (C14:1) (EC 2.3.1.15), encoded by B9A07_RS09015 and B9A07_RS11640.
- 1-tetradec-7-enoyl-sn-glycerol 3-phosphate + cis-tetradec-7-enoyl-[acyl-carrier protein] (n-C14:1) => acyl carrier protein + 1,2-ditetradec-7-enoyl-sn-glycerol 3-phosphate in the cytosol. 1-tetradec-7-enoyl-sn-glycerol 3-phosphate O-acyltransferase (n-C14:1) (EC 2.3.1.51), encoded by B9A07_RS09325.
- CTP + H+ + 1,2-ditetradec-7-enoyl-sn-glycerol 3-phosphate => CDP-1,2-ditetradec-7-enoylglycerol + Diphosphate in the cytosol. CDP-diacylglycerol synthetase (n-C14:1) (EC 2.7.7.41), encoded by B9A07_RS09145.
- CDP-1,2-ditetradec-7-enoylglycerol + Glycerol 3-phosphate => CMP + H+ + Phosphatidylglycerophosphate (ditetradec-7-enoyl, n-C14:1) in the cytosol. Phosphatidylglycerol synthase (n-C14:1) (EC 2.7.8.5), encoded by B9A07_RS03355 or B9A07_RS07980.
- CDP-1,2-ditetradec-7-enoylglycerol + L-serine => CMP + H+ + phosphatidylserine (ditetradec-7-enoyl, n-C14:1) in the cytosol. Phosphatidylserine syntase (n-C14:1) (EC 2.7.8.8), encoded by B9A07_RS02840.
- Glycerol 3-phosphate + Palmitoyl-ACP (n-C16:0ACP) => 1-hexadecanoyl-sn-glycerol 3-phosphate + acyl carrier protein in the cytosol. glycerol-3-phosphate acyltransferase (C16:0) (EC 2.3.1.15), encoded by B9A07_RS11640 and B9A07_RS09015.
- 1-hexadecanoyl-sn-glycerol 3-phosphate + Palmitoyl-CoA (n-C16:0CoA) => CoA + 1,2-dihexadecanoyl-sn-glycerol 3-phosphate in the cytosol. palmitoyl-1-acylglycerol-3-phosphate O-acyltransferase (EC 2.3.1.51), encoded by B9A07_RS09325.
- CTP + H+ + 1,2-dihexadecanoyl-sn-glycerol 3-phosphate => CDP-1,2-dihexadecanoylglycerol + Diphosphate in the cytosol. CDP-diacylglycerol synthetase (n-C16:0) (EC 2.7.7.41), encoded by B9A07_RS09145.
- CDP-1,2-dihexadecanoylglycerol + Glycerol 3-phosphate => CMP + H+ + Phosphatidylglycerophosphate (dihexadecanoyl, n-C16:0) in the cytosol. Phosphatidylglycerol synthase (n-C16:0) (EC 2.7.8.5), encoded by B9A07_RS03355 or B9A07_RS07980.
- CDP-1,2-dihexadecanoylglycerol + L-serine => CMP + H+ + phosphatidylserine (dihexadecanoyl, n-C16:0) in the cytosol. Phosphatidylserine syntase (n-C16:0) (EC 2.7.8.8), encoded by B9A07_RS02840.
- 1-hexadecanoyl-sn-glycerol 3-phosphate + Palmitoyl-ACP (n-C16:0ACP) => acyl carrier protein + 1,2-dihexadecanoyl-sn-glycerol 3-phosphate in the cytosol. 1-hexadecanoyl-sn-glycerol 3-phosphate O-acyltransferase (n-C16:0) (EC 2.3.1.51), encoded by B9A07_RS09325.
- Glycerol 3-phosphate + cis-hexadec-9-enoyl-[acyl-carrier protein] (n-C16:1) => 1-hexadec-9-enoyl-sn-glycerol 3-phosphate + acyl carrier protein in the cytosol. glycerol-3-phosphate acyltransferase (C16:1) (EC 2.3.1.15), encoded by B9A07_RS09015 and B9A07_RS11640.
- 1-hexadec-9-enoyl-sn-glycerol 3-phosphate + cis-hexadec-9-enoyl-[acyl-carrier protein] (n-C16:1) => acyl carrier protein + 1,2-dihexadec-9-enoyl-sn-glycerol 3-phosphate in the cytosol. 1-hexadec-7-enoyl-sn-glycerol 3-phosphate O-acyltransferase (n-C16:1) (EC 2.3.1.51), encoded by B9A07_RS09325.
- CTP + H+ + 1,2-dihexadec-9-enoyl-sn-glycerol 3-phosphate => CDP-1,2-dihexadec-9-enoylglycerol + Diphosphate in the cytosol. CDP-diacylglycerol synthetase (n-C16:1) (EC 2.7.7.41), encoded by B9A07_RS09145.
- CDP-1,2-dihexadec-9-enoylglycerol + Glycerol 3-phosphate => CMP + H+ + Phosphatidylglycerophosphate (dihexadec-9-enoyl, n-C16:1) in the cytosol. Phosphatidylglycerol synthase (n-C16:1) (EC 2.7.8.5), encoded by B9A07_RS03355 or B9A07_RS07980.
- CDP-1,2-dihexadec-9-enoylglycerol + L-serine => CMP + H+ + phosphatidylserine (dihexadec-9-enoyl, n-C16:1) in the cytosol. Phosphatidylserine syntase (n-C16:1) (EC 2.7.8.8), encoded by B9A07_RS02840.
- Glycerol 3-phosphate + Octadecanoyl-ACP (n-C18:0ACP) => 1-octadecanoyl-sn-glycerol 3-phosphate + acyl carrier protein in the cytosol. glycerol-3-phosphate acyltransferase (C18:0) (EC 2.3.1.15), encoded by B9A07_RS09015 and B9A07_RS11640.
- 1-octadecanoyl-sn-glycerol 3-phosphate + Octadecanoyl-ACP (n-C18:0ACP) => acyl carrier protein + 1,2-dioctadecanoyl-sn-glycerol 3-phosphate in the cytosol. 1-octadecanoyl-sn-glycerol 3-phosphate O-acyltransferase (n-C18:0) (EC 2.3.1.51), encoded by B9A07_RS09325.
- Glycerol 3-phosphate + cis-octadec-11-enoyl-[acyl-carrier protein] (n-C18:1) => 1-octadec-11-enoyl-sn-glycerol 3-phosphate + acyl carrier protein in the cytosol. glycerol-3-phosphate acyltransferase (C18:1) (EC 2.3.1.15), encoded by B9A07_RS11640 and B9A07_RS09015.
- 1-octadec-11-enoyl-sn-glycerol 3-phosphate + cis-octadec-11-enoyl-[acyl-carrier protein] (n-C18:1) => acyl carrier protein + 1,2-dioctadec-11-enoyl-sn-glycerol 3-phosphate in the cytosol. 1-octadec-7-enoyl-sn-glycerol 3-phosphate O-acyltransferase (n-C18:1) (EC 2.3.1.51), encoded by B9A07_RS09325.
- CTP + H+ + 1,2-dioctadec-11-enoyl-sn-glycerol 3-phosphate => CDP-1,2-dioctadec-11-enoylglycerol + Diphosphate in the cytosol. CDP-diacylglycerol synthetase (n-C18:1) (EC 2.7.7.41), encoded by B9A07_RS09145.
- CDP-1,2-dioctadec-11-enoylglycerol + Glycerol 3-phosphate => CMP + H+ + Phosphatidylglycerophosphate (dioctadec-11-enoyl, n-C18:1) in the cytosol. Phosphatidylglycerol synthase (n-C18:1) (EC 2.7.8.5), encoded by B9A07_RS03355 or B9A07_RS07980.
- CDP-1,2-dioctadec-11-enoylglycerol + L-serine => CMP + H+ + phosphatidylserine (dioctadec-11-enoyl, n-C18:1) in the cytosol. Phosphatidylserine syntase (n-C18:1) (EC 2.7.8.8), encoded by B9A07_RS02840.
- fa4coa,Anteiso-C15:0 CoA Anteisopentadecanoyl-CoA + Glycerol 3-phosphate + H+ => 1-anteisopentadecanoyl-sn-glycerol 3-phosphate (12-methyl-tetradecanoyl, anteiso-C15) + CoA in the cytosol. anteisopentadecanoyl-glycerol-3-phosphate O-acyltransferase (EC 2.3.1.15), encoded by B9A07_RS11640 and B9A07_RS09015.
- 1-anteisopentadecanoyl-sn-glycerol 3-phosphate (12-methyl-tetradecanoyl, anteiso-C15) + fa4coa,Anteiso-C15:0 CoA Anteisopentadecanoyl-CoA => CoA + H+ + 1,2-dianteisopentadecanoyl-sn-glycerol 3-phosphate (12-methyl-tetradecanoyl, anteiso-C15) in the cytosol. anteisopentadecanoyl-1-acylglycerol-3-phosphate O-acyltransferase (EC 2.3.1.51), encoded by B9A07_RS09325.
- CTP + H+ + 1,2-dianteisopentadecanoyl-sn-glycerol 3-phosphate (12-methyl-tetradecanoyl, anteiso-C15) => CDP-1,2-dianteisopentadecanoylglycerol (12-methyl-tetradecanoyl, anteiso-C15) + Diphosphate in the cytosol. anteisopentadecanoyl-phosphatidate cytidylyltransferase (EC 2.7.7.41), encoded by B9A07_RS09145.
- CDP-1,2-dianteisopentadecanoylglycerol (12-methyl-tetradecanoyl, anteiso-C15) + Glycerol 3-phosphate => CMP + H+ + Phosphatidylglycerophosphate (12-methyl-tetradecanoyl, anteiso-C15) in the cytosol. anteisopentadecanoyl-CDPdiacylglycerolsn-glycerol-3-phosphate 3-phosphatidyltransferase (EC 2.7.8.5), encoded by B9A07_RS03355 or B9A07_RS07980.
- CDP-1,2-dianteisopentadecanoylglycerol (12-methyl-tetradecanoyl, anteiso-C15) + L-serine => CMP + H+ + Phosphatidylserine (12-methyl-tetradecanoyl, anteiso-C15) in the cytosol. anteisopentadecanoyl-CDPdiacylglycerol-serine O-phosphatidyltransferase (EC 2.7.8.8), encoded by B9A07_RS02840.
- fa12coa,Anteiso-C17:0 CoA Anteisoheptadecanoyl-CoA + Glycerol 3-phosphate => 1-anteisoheptadecanoyl-sn-glycerol 3-phosphate (14-methyl-hexadecanoyl, anteiso-C17) + CoA in the cytosol. anteisoheptadecanoyl-glycerol-3-phosphate O-acyltransferase (EC 2.3.1.15), encoded by B9A07_RS09015 and B9A07_RS11640.
- 1-anteisoheptadecanoyl-sn-glycerol 3-phosphate (14-methyl-hexadecanoyl, anteiso-C17) + fa12coa,Anteiso-C17:0 CoA Anteisoheptadecanoyl-CoA => CoA + 1,2-dianteisoheptadecanoyl-sn-glycerol 3-phosphate (14-methyl-hexadecanoyl, anteiso-C17) in the cytosol. anteisoheptadecanoyl-1-acylglycerol-3-phosphate O-acyltransferase (EC 2.3.1.51), encoded by B9A07_RS09325.
- CTP + H+ + 1,2-dianteisoheptadecanoyl-sn-glycerol 3-phosphate (14-methyl-hexadecanoyl, anteiso-C17) => CDP-1,2-dianteisoheptadecanoylglycerol (14-methyl-hexadecanoyl, anteiso-C17) + Diphosphate in the cytosol. anteisoheptadecanoyl-phosphatidate cytidylyltransferase (EC 2.7.7.41), encoded by B9A07_RS09145.
- CDP-1,2-dianteisoheptadecanoylglycerol (14-methyl-hexadecanoyl, anteiso-C17) + Glycerol 3-phosphate => CMP + H+ + Phosphatidylglycerophosphate (14-methyl-hexadecanoyl, anteiso-C17) in the cytosol. anteisoheptadecanoyl-CDPdiacylglycerolsn-glycerol-3-phosphate 3-phosphatidyltransferase (EC 2.7.8.5), encoded by B9A07_RS03355 or B9A07_RS07980.
- H2O + Phosphatidylglycerophosphate (14-methyl-hexadecanoyl, anteiso-C17) => Phosphatidylglycerol (14-methyl-hexadecanoyl, anteiso-C17) + phosphate in the cytosol. anteisoheptadecanoyl-Phosphatidylglycerophosphate phosphohydrolase (EC 3.1.3.27), no gene assigned.
- CDP-1,2-dianteisoheptadecanoylglycerol (14-methyl-hexadecanoyl, anteiso-C17) + L-serine => CMP + H+ + Phosphatidylserine (14-methyl-hexadecanoyl, anteiso-C17) in the cytosol. anteisoheptadecanoyl-CDPdiacylglycerol-serine O-phosphatidyltransferase (EC 2.7.8.8), encoded by B9A07_RS02840.
- H+ + Phosphatidylserine (14-methyl-hexadecanoyl, anteiso-C17) => CO2 + Phosphatidylethanolamine (14-methyl-hexadecanoyl, anteiso-C17) in the cytosol. anteisoheptadecanoyl-phosphatidylserine decarboxylase (EC 4.1.1.65), no gene assigned.
- H2O + 1,2-dianteisoheptadecanoyl-sn-glycerol 3-phosphate (14-methyl-hexadecanoyl, anteiso-C17) => 1,2-Dianteisoheptadecanoyl-sn-glycerol + phosphate in the cytosol. anteisoheptadecanoyl-phosphatidic acid phosphatase (EC 3.1.3.4), no gene assigned.
- 1,2-Dianteisoheptadecanoyl-sn-glycerol + UDPglucose <=> H+ + Monoglucosyl-1,2 dianteisoheptadecanoylglycerol + UDP in the cytosol. anteisoheptadecanoyl-UDP-glucosyltransferase (monoglucosyl), no gene assigned.
- Monoglucosyl-1,2 dianteisoheptadecanoylglycerol + UDPglucose <=> Diglucosyl-1,2 dianteisoheptadecanoylglycerol + H+ + UDP in the cytosol. anteisoheptadecanoyl-UDP-glucosyltransferase (diglucosyl), no gene assigned.
- 1,2-Dianteisoheptadecanoyl-sn-glycerol + ATP => ADP + H+ + 1,2-dianteisoheptadecanoyl-sn-glycerol 3-phosphate (14-methyl-hexadecanoyl, anteiso-C17) in the cytosol. anteisoheptadecanoyl-Diacylglycerol kinase (EC 2.7.1.107), encoded by B9A07_RS09675.
- Glycerol 3-phosphate + H+ + fa1coa,Iso-C14:0 CoA Isotetradecanoyl-CoA => 1-isotetradecanoyl-sn-glycerol 3-phosphate (12-methyl-tridecanoyl, iso-C14) + CoA in the cytosol. isotetradecanoyl-glycerol-3-phosphate O-acyltransferase (EC 2.3.1.15), encoded by B9A07_RS11640 and B9A07_RS09015.
- 1-isotetradecanoyl-sn-glycerol 3-phosphate (12-methyl-tridecanoyl, iso-C14) + fa1coa,Iso-C14:0 CoA Isotetradecanoyl-CoA => CoA + H+ + 1,2-diisotetradecanoyl-sn-glycerol 3-phosphate (12-methyl-tridecanoyl, iso-C14) in the cytosol. isotetradecanoyl-1-acylglycerol-3-phosphate O-acyltransferase (EC 2.3.1.51), encoded by B9A07_RS09325.
- CTP + H+ + 1,2-diisotetradecanoyl-sn-glycerol 3-phosphate (12-methyl-tridecanoyl, iso-C14) => CDP-1,2-diisotetradecanoylglycerol (12-methyl-tridecanoyl, iso-C14) + Diphosphate in the cytosol. isotetradecanoyl-phosphatidate cytidylyltransferase (EC 2.7.7.41), encoded by B9A07_RS09145.
- CDP-1,2-diisotetradecanoylglycerol (12-methyl-tridecanoyl, iso-C14) + Glycerol 3-phosphate => CMP + H+ + Phosphatidylglycerophosphate (12-methyltridecanoyl, iso-C14) in the cytosol. isotetradecanoyl-CDPdiacylglycerolsn-glycerol-3-phosphate 3-phosphatidyltransferase (EC 2.7.8.5), encoded by B9A07_RS03355 or B9A07_RS07980.
- CDP-1,2-diisotetradecanoylglycerol (12-methyl-tridecanoyl, iso-C14) + L-serine => CMP + H+ + Phosphatidylserine (12-methyl-tridecanoyl, iso-C14) in the cytosol. isotetradecanoyl-CDPdiacylglycerol-serine O-phosphatidyltransferase (EC 2.7.8.8), encoded by B9A07_RS02840.
- Glycerol 3-phosphate + H+ + fa3coa,Iso-C15:0 CoA Isopentadecanoyl-CoA => 1-isopentadecanoyl-sn-glycerol 3-phosphate (13-methyl-tetradecanoyl, iso-C15) + CoA in the cytosol. isopentadecanoyl-glycerol-3-phosphate O-acyltransferase (EC 2.3.1.15), encoded by B9A07_RS11640 and B9A07_RS09015.
- 1-isopentadecanoyl-sn-glycerol 3-phosphate (13-methyl-tetradecanoyl, iso-C15) + fa3coa,Iso-C15:0 CoA Isopentadecanoyl-CoA => CoA + H+ + 1,2-diisopentadecanoyl-sn-glycerol 3-phosphate (13-methyl-tetradecanoyl, iso-C15) in the cytosol. isopentadecanoyl-1-acylglycerol-3-phosphate O-acyltransferase (EC 2.3.1.51), encoded by B9A07_RS09325.
- CTP + H+ + 1,2-diisopentadecanoyl-sn-glycerol 3-phosphate (13-methyl-tetradecanoyl, iso-C15) => CDP-1,2-diisopentadecanoylglycerol (13-methyl-tetradecanoyl, iso-C15) + Diphosphate in the cytosol. isopentadecanoyl-phosphatidate cytidylyltransferase (EC 2.7.7.41), encoded by B9A07_RS09145.
- CDP-1,2-diisopentadecanoylglycerol (13-methyl-tetradecanoyl, iso-C15) + Glycerol 3-phosphate => CMP + H+ + Phosphatidylglycerophosphate (13-methyltetradecanoyl, iso-C15) in the cytosol. isopentadecanoyl-CDPdiacylglycerolsn-glycerol-3-phosphate 3-phosphatidyltransferase (EC 2.7.8.5), encoded by B9A07_RS07980 or B9A07_RS03355.
- CDP-1,2-diisopentadecanoylglycerol (13-methyl-tetradecanoyl, iso-C15) + L-serine => CMP + H+ + Phosphatidylserine (13-methyl-tetradecanoyl, iso-C15) in the cytosol. isopentadecanoyl-CDPdiacylglycerol-serine O-phosphatidyltransferase (EC 2.7.8.8), encoded by B9A07_RS02840.
- Glycerol 3-phosphate + H+ + fa6coa,Iso-C16:0 CoA Isohexadecanoyl-CoA => 1-isohexadecanoyl-sn-glycerol 3-phosphate (14-methyl-pentadecanoyl, iso-C16) + CoA in the cytosol. isohexadecanoyl-glycerol-3-phosphate O-acyltransferase (EC 2.3.1.15), encoded by B9A07_RS11640 and B9A07_RS09015.
- 1-isohexadecanoyl-sn-glycerol 3-phosphate (14-methyl-pentadecanoyl, iso-C16) + fa6coa,Iso-C16:0 CoA Isohexadecanoyl-CoA => CoA + H+ + 1,2-diisohexadecanoyl-sn-glycerol 3-phosphate (14-methyl-pentadecanoyl, iso-C16) in the cytosol. isohexadecanoyl-1-acylglycerol-3-phosphate O-acyltransferase (EC 2.3.1.51), encoded by B9A07_RS09325.
- CTP + H+ + 1,2-diisohexadecanoyl-sn-glycerol 3-phosphate (14-methyl-pentadecanoyl, iso-C16) => CDP-1,2-diisohexadecanoylglycerol (14-methyl-pentadecanoyl, iso-C16) + Diphosphate in the cytosol. isohexadecanoyl-phosphatidate cytidylyltransferase (EC 2.7.7.41), encoded by B9A07_RS09145.
- CDP-1,2-diisohexadecanoylglycerol (14-methyl-pentadecanoyl, iso-C16) + Glycerol 3-phosphate => CMP + H+ + Phosphatidylglycerophosphate (14-methylpentadecanoyl, iso-C16) in the cytosol. isohexadecanoyl-CDPdiacylglycerolsn-glycerol-3-phosphate 3-phosphatidyltransferase (EC 2.7.8.5), encoded by B9A07_RS07980 or B9A07_RS03355.
- CDP-1,2-diisohexadecanoylglycerol (14-methyl-pentadecanoyl, iso-C16) + L-serine => CMP + H+ + Phosphatidylserine (14-methyl-pentadecanoyl, iso-C16) in the cytosol. isohexadecanoyl-CDPdiacylglycerol-serine O-phosphatidyltransferase (EC 2.7.8.8), encoded by B9A07_RS02840.
- Glycerol 3-phosphate + fa11coa, Iso-C17:0 CoA Isoheptadecanoyl-CoA => 1-isoheptadecanoyl-sn-glycerol 3-phosphate (15-methyl-hexadecanoyl, iso-C17) + CoA in the cytosol. isoheptadecanoyl-glycerol-3-phosphate O-acyltransferase (EC 2.3.1.15), encoded by B9A07_RS11640 and B9A07_RS09015.
- 1-isoheptadecanoyl-sn-glycerol 3-phosphate (15-methyl-hexadecanoyl, iso-C17) + fa11coa, Iso-C17:0 CoA Isoheptadecanoyl-CoA => CoA + 1,2-diisoheptadecanoyl-sn-glycerol 3-phosphate (15-methyl-hexadecanoyl, iso-C17) in the cytosol. isoheptadecanoyl-1-acylglycerol-3-phosphate O-acyltransferase (EC 2.3.1.51), encoded by B9A07_RS09325.
- CTP + H+ + 1,2-diisoheptadecanoyl-sn-glycerol 3-phosphate (15-methyl-hexadecanoyl, iso-C17) => CDP-1,2-diisoheptadecanoylglycerol (15-methyl-hexadecanoyl, iso-C17) + Diphosphate in the cytosol. isoheptadecanoyl-phosphatidate cytidylyltransferase (EC 2.7.7.41), encoded by B9A07_RS09145.
- CDP-1,2-diisoheptadecanoylglycerol (15-methyl-hexadecanoyl, iso-C17) + Glycerol 3-phosphate => CMP + H+ + Phosphatidylglycerophosphate (15-methyl-hexadecanoyl, iso-C17) in the cytosol. isoheptadecanoyl-CDPdiacylglycerolsn-glycerol-3-phosphate 3-phosphatidyltransferase (EC 2.7.8.5), encoded by B9A07_RS07980 or B9A07_RS03355.
- H2O + Phosphatidylglycerophosphate (15-methyl-hexadecanoyl, iso-C17) => Phosphatidylglycerol (15-methyl-hexadecanoyl, iso-C17) + phosphate in the cytosol. isoheptadecanoyl-Phosphatidylglycerophosphate phosphohydrolase (EC 3.1.3.27), no gene assigned.
- CDP-1,2-diisoheptadecanoylglycerol (15-methyl-hexadecanoyl, iso-C17) + L-serine => CMP + H+ + Phosphatidylserine (15-methyl-hexadecanoyl, iso-C17) in the cytosol. isoheptadecanoyl-CDPdiacylglycerol-serine O-phosphatidyltransferase (EC 2.7.8.8), encoded by B9A07_RS02840.
- H+ + Phosphatidylserine (15-methyl-hexadecanoyl, iso-C17) => CO2 + Phosphatidylethanolamine (15-methyl-hexadecanoyl, iso-C17) in the cytosol. isoheptadecanoyl-phosphatidylserine decarboxylase (EC 4.1.1.65), no gene assigned.
- H2O + 1,2-diisoheptadecanoyl-sn-glycerol 3-phosphate (15-methyl-hexadecanoyl, iso-C17) => 1,2-Diisoheptadecanoyl-sn-glycerol + phosphate in the cytosol. isoheptadecanoyl-phosphatidic acid phosphatase (EC 3.1.3.4), no gene assigned.
- 1,2-Diisoheptadecanoyl-sn-glycerol + ATP => ADP + H+ + 1,2-diisoheptadecanoyl-sn-glycerol 3-phosphate (15-methyl-hexadecanoyl, iso-C17) in the cytosol. isoheptadecanoyl-Diacylglycerol kinase (EC 2.7.1.107), encoded by B9A07_RS09675.
- CTP + Glycerol 3-phosphate + H+ => CDPglycerol + Diphosphate in the cytosol. glycerol-3-phosphate cytidylyltransferase (EC 2.7.7.39), no gene assigned.
- Glycerol 3-phosphate + NADP+ => Dihydroxyacetone phosphate + H+ + NADPH in the cytosol. glycerol-3-phosphate dehydrogenase (NADP) (EC 1.1.1.94), encoded by B9A07_RS00590.
- CDP-1,2-dioctadecanoylglycerol + L-serine => CMP + H+ + phosphatidylserine (dioctadecanoyl, n-C18:0) in the cytosol. Phosphatidylserine syntase (n-C18:0) (EC 2.7.8.8), encoded by B9A07_RS02840.
- H+ + phosphatidylserine (dioctadecanoyl, n-C18:0) => CO2 + phosphatidylethanolamine (dioctadecanoyl, n-C18:0) in the cytosol. Phosphatidylserine decarboxylase (n-C18:0) (EC 4.1.1.65), no gene assigned.
- 1,2-Diacyl-sn-glycerol (didodecanoyl, n-C12:0) + ATP => ADP + H+ + 1,2-didodecanoyl-sn-glycerol 3-phosphate in the cytosol. diacylglycerol kinase (n-C12:0) (EC 2.7.1.107), encoded by B9A07_RS09675.
- 1,2-Diacyl-sn-glycerol (ditetradecanoyl, n-C14:0) + ATP => ADP + H+ + 1,2-ditetradecanoyl-sn-glycerol 3-phosphate in the cytosol. diacylglycerol kinase (n-C14:0) (EC 2.7.1.107), encoded by B9A07_RS09675.
- 1,2-Diacyl-sn-glycerol (ditetradec-7-enoyl, n-C14:1) + ATP => ADP + H+ + 1,2-ditetradec-7-enoyl-sn-glycerol 3-phosphate in the cytosol. diacylglycerol kinase (n-C14:1) (EC 2.7.1.107), encoded by B9A07_RS09675.
- 1,2-Diacyl-sn-glycerol (dihexadecanoyl, n-C16:0) + ATP => ADP + H+ + 1,2-dihexadecanoyl-sn-glycerol 3-phosphate in the cytosol. diacylglycerol kinase (n-C16:0) (EC 2.7.1.107), encoded by B9A07_RS09675.
- 1,2-Diacyl-sn-glycerol (dihexadec-9-enoyl, n-C16:1) + ATP => ADP + H+ + 1,2-dihexadec-9-enoyl-sn-glycerol 3-phosphate in the cytosol. diacylglycerol kinase (n-C16:1) (EC 2.7.1.107), encoded by B9A07_RS09675.
- 1,2-Diacyl-sn-glycerol (dioctadecanoyl, n-C18:0) + ATP => ADP + H+ + 1,2-dioctadecanoyl-sn-glycerol 3-phosphate in the cytosol. diacylglycerol kinase (n-C18:0) (EC 2.7.1.107), encoded by B9A07_RS09675.
- 1,2-Diacyl-sn-glycerol (dioctadec-11-enoyl, n-C18:1) + ATP => ADP + H+ + 1,2-dioctadec-11-enoyl-sn-glycerol 3-phosphate in the cytosol. diacylglycerol kinase (n-C18:1) (EC 2.7.1.107), encoded by B9A07_RS09675.
- sn-Glycero-3-phosphocholine + H2O => Choline + Glycerol 3-phosphate + H+ in the cytosol. Glycerophosphodiester Phosphodiesterase (Glycerophosphocholine) (EC 3.1.4.2, 3.1.4.46), encoded by B9A07_RS12650 or B9A07_RS11030 or B9A07_RS15910.
- sn-Glycero-3-phosphoethanolamine + H2O => Ethanolamine + Glycerol 3-phosphate + H+ in the cytosol. Glycerophosphodiester phosphodiesterase (Glycerophosphoethanolamine) (EC 3.1.4.46), encoded by B9A07_RS15910 or B9A07_RS12650 or B9A07_RS11030.
- Glycerophosphoglycerol + H2O => Glycerol 3-phosphate + Glycerol + H+ in the cytosol. Glycerophosphodiester phosphodiesterase (Glycerophosphoglycerol) (EC 3.1.4.46), encoded by B9A07_RS12650 or B9A07_RS11030 or B9A07_RS15910.
- 1,2-Dianteisopentadecanoyl-sn-glycerol + ATP => ADP + H+ + 1,2-dianteisopentadecanoyl-sn-glycerol 3-phosphate (12-methyl-tetradecanoyl, anteiso-C15) in the cytosol. anteisopentadecanoyl-Diacylglycerol kinase (EC 2.7.1.107), encoded by B9A07_RS09675.
- 1,2-Diisohexadecanoyl-sn-glycerol + ATP => ADP + H+ + 1,2-diisohexadecanoyl-sn-glycerol 3-phosphate (14-methyl-pentadecanoyl, iso-C16) in the cytosol. isohexadecanoyl-Diacylglycerol kinase (EC 2.7.1.107), encoded by B9A07_RS09675.
- 1,2-Diisopentadecanoyl-sn-glycerol + ATP => ADP + H+ + 1,2-diisopentadecanoyl-sn-glycerol 3-phosphate (13-methyl-tetradecanoyl, iso-C15) in the cytosol. isopentadecanoyl-Diacylglycerol kinase (EC 2.7.1.107), encoded by B9A07_RS09675.
- 1,2-Diisotetradecanoyl-sn-glycerol + ATP => ADP + H+ + 1,2-diisotetradecanoyl-sn-glycerol 3-phosphate (12-methyl-tridecanoyl, iso-C14) in the cytosol. isotetradecanoyl-Diacylglycerol kinase (EC 2.7.1.107), encoded by B9A07_RS09675.

Genes: B9A07_RS09025, B9A07_RS03790, B9A07_RS05105, B9A07_RS03275, B9A07_RS15230, B9A07_RS09325, B9A07_RS15975, B9A07_RS13035, B9A07_RS04750, B9A07_RS08370, B9A07_RS03675, B9A07_RS09675, B9A07_RS09145, B9A07_RS00565, B9A07_RS09015, B9A07_RS11640, B9A07_RS00590, B9A07_RS10805, B9A07_RS07175, B9A07_RS14865, B9A07_RS12650, B9A07_RS11030, B9A07_RS15910, B9A07_RS07980, B9A07_RS03355, B9A07_RS02840